One subsystem of AGORA2 Veillonella dispar ATCC 17748, a genome-scale metabolic model of Veillonella dispar ATCC 17748, version 2.01: 9 reactions and 5 genes.

1. acetyl-CoA C-acyltransferase (butanoyl-CoA) (r), EC 2.3.1.16
   Acetyl-CoA + Butanoyl-CoA ⇌ 3-Oxohexanoyl-CoA + CoA  (cytosol)
   Genes: g.2193.peg.1389 or g.2193.peg.1389

2. acetyl-CoA C-acyltransferase (hexanoyl-CoA) (r), EC 2.3.1.16
   Acetyl-CoA + Hexanoyl-CoA (n-C6:0CoA) ⇌ 3-Oxooctanoyl-CoA + CoA  (cytosol)
   Genes: g.2193.peg.1389

3. acetyl-CoA C-acyltransferase (octanoyl-CoA) (r), EC 2.3.1.16
   Acetyl-CoA + Octanoyl-CoA (n-C8:0CoA) ⇌ 3-Oxodecanoyl-CoA + CoA  (cytosol)
   Genes: g.2193.peg.1389

4. acetyl-CoA C-acyltransferase (decanoyl-CoA) (r), EC 2.3.1.16
   Acetyl-CoA + Decanoyl-CoA (n-C10:0CoA) ⇌ 3-Oxododecanoyl-CoA + CoA  (cytosol)
   Genes: g.2193.peg.1389

5. acetyl-CoA C-acyltransferase (dodecanoyl-CoA) (r), EC 2.3.1.16
   Acetyl-CoA + Dodecanoyl-CoA (n-C12:0CoA) ⇌ 3-Oxotetradecanoyl-CoA + CoA  (cytosol)
   Genes: g.2193.peg.1389

6. acetyl-CoA C-acyltransferase (tetradecanoyl-CoA) (r), EC 2.3.1.16
   Acetyl-CoA + Tetradecanoyl-CoA (n-C14:0CoA) ⇌ 3-oxopalmitoyl-CoA(4-) + CoA  (cytosol)
   Genes: g.2193.peg.1389

7. Acetyl Coenzyme A Carboxylase, EC 6.4.1.2
   Acetyl-CoA + ATP + Bicarbonate → ADP + H+ + Malonyl-CoA + phosphate  (cytosol)
   Genes: g.2193.peg.473

8. Malonyl Coenzyme A-Acp Transacylase, EC 2.3.1.85
   acyl carrier protein + Malonyl-CoA ⇌ CoA + Malonyl-[acyl-carrier protein]  (cytosol)
   Genes: g.2193.peg.1120

9. Acetyl Coenzyme A Acp Transacylase, EC 2.3.1.38
   acyl carrier protein + Acetyl-CoA ⇌ Acetyl-ACP + CoA  (cytosol)
   Genes: g.2193.peg.1484 and g.2193.peg.1295

Subsystem: Fatty acid oxidation